Organism: Lotus japonicus
Source: MapMan bin assignment (PLAZA 5.0)

Genes assigned to this bin (2):
- Lj3g0018881
- Lj4g0001192

MapMan bin: Nucleotide metabolism > purines > GMP biosynthesis > AMP deaminase activities > membrane-associated AMP deaminase (FAC1)
Identifier: 6.1.2.1.1
Parent bin: Nucleotide metabolism > purines > GMP biosynthesis > AMP deaminase activities
